One subsystem of 1611836.4 (emmamglass/ProbioticsAndWomensHealth), a genome-scale metabolic model of Staphylococcus pragensis: 7 reactions and 11 genes.
The model file names no subsystems; reactions are grouped by the subsystem or pathway that their identifiers have in BiGG, VMH, KEGG or MetaCyc, so a group may be only a fragment of its pathway.
Identifiers like sha:SH2210 are KEGG genes, often of other species, which seem to stand in for this genome's matching genes.

reaction | equation | compartment | EC | gene rule | PMID
Undecaprenyl-diphosphate phosphohydrolase | Bactoprenyl diphosphate + H2O => Phosphate + 2 H+ + Undecaprenylphosphate | cytosol | 3.6.1.27 | sha:SH2210 or shh:ShL2_01373 or vah:G7081_02750 | -
Udpmurac(Oyl-L-Ala-D-Gamma-Glu-L-Lys-D-Ala-D-Ala):Undecaprenyl-Phosphate Phospho-N-Acetylmuramoyl-Pentapeptide-Transferase | Undecaprenylphosphate + UDPMurAc(oyl-L-Ala-D-gamma-Glu-L-Lys-D-Ala-D-Ala) <=> MurAc(oyl-L-Ala-D-gamma-Glu-L-Lys-D-Ala-D-Ala)-diphospho- undecaprenol + UMP | cytosol | 2.7.8.13 | sha:SH1733 | -
Udp-N-Acetylmuramoyl-L-Alanyl-Gamma-D-Glutamyl-Meso-2,6-Diaminopimeloyl-D-Alanyl-D-Alanine:Undecaprenyl-Phosphate Phospho-N-Acetylmuramoyl-Pentapeptide-Transferase | UDP-N-acetylmuramoyl-L-alanyl-D-glutamyl-6-carboxy-L-lysyl-D-alanyl- D-alanine + Undecaprenylphosphate <=> Undecaprenyl-diphospho-N-acetylmuramoyl-L-alanyl-D-glutamyl-meso-2-6-diaminopimeloyl-D-alanyl-D-alanine + UMP | cytosol | 2.7.8.13 | sha:SH1733 | -
Udp-N-Acetyl-D-Glucosamine:Undecaprenyl-Diphospho-N-Acetylmuramoyl-L-Alanyl-Gamma-D-Glutamyl-Meso-2,6-Diaminopimeloyl-D-Alanyl-D-Alanine 4-Beta-N-Acetylglucosaminlytransferase | Undecaprenyl-diphospho-N-acetylmuramoyl-L-alanyl-D-glutamyl-meso-2-6-diaminopimeloyl-D-alanyl-D-alanine + UDP-N-acetylglucosamine <=> Undecaprenyl-diphospho-N-acetylmuramoyl--N-acetylglucosamine-L-ala-D-glu-meso-2-6-diaminopimeloyl-D-ala-D-ala + UDP | cytosol | 2.4.1.227 | sha:SH1488 or lxy:O159_16300 | -
Udp-N-Acetyl-D-Glucosamine:N-Acetyl-Alpha-D-Muramyl(Oyl-L-Ala-Gamma-D-Glu-L-Lys-D-Ala-D-Ala)-Diphosphoundecaprenol 4-Beta-N-Acetylglucosaminlytransferase | UDP-N-acetylglucosamine + MurAc(oyl-L-Ala-D-gamma-Glu-L-Lys-D-Ala-D-Ala)-diphospho- undecaprenol <=> Undecaprenyl-diphospho-N-acetylmuramoyl-(N-acetylglucosamine)-L-alanyl-gamma-D-glutamyl-L-lysyl-D-alanyl-D-alanine + UDP | cytosol | 2.4.1.227 | sha:SH1488 or lxy:O159_16300 | -
Udp-N-Acetylmuramoyl-L-Alanyl-D-Glutamate:L-Lysine Gamma-Ligase (Adp-Forming) | UDP-N-acetylmuramoyl-L-alanyl-D-glutamate + ATP + L-Lysine => UDP-N-acetylmuramoyl-L-alanyl-D-glutamyl-L-lysine + ADP + Phosphate + H+ | cytosol | 6.3.2.7 | sha:SH1941 | -
Udp-N-Acetylmuramoyl-L-Alanyl-D-Glutamyl-L-Lysine:Alanyl-D-Alanine Ligase (Adp-Forming) | UDP-N-acetylmuramoyl-L-alanyl-D-glutamyl-L-lysine + ATP + Ala-Ala <=> UDP-N-acetylmuramoyl-L-alanyl-D-glutamyl-L-lysyl-D-alanyl-D-alanine + ADP + Phosphate + H+ | cytosol | 6.3.2.10 | sha:SH0955 or slac:SKTS_14590 or halk:CUU95_12670 or dsf:UWK_01734 | -

Subsystem: Peptidoglycan biosynthesis